A KEGG organism pathway
Organism: Novilysobacter ciconiae (Prokaryotes > Bacteria > other Gammaproteobacteria > Novilysobacter)
The steps and any description are KEGG's general ones. This genome's genes are matched to them by orthology.
Only part of this genome's gene assignments is listed here.

## Reactions
  Phenylacetic acid => Phenylacetyl-CoA. ATP + Phenylacetic acid + CoA <=> AMP + Diphosphate + Phenylacetyl-CoA (R02539, EC 6.2.1.30). Catalysed by phenylacetate-CoA ligase: INQ41_12890.
  Phenylpyruvate <=> L-Phenylalanine. L-Phenylalanine + 2-Oxoglutarate <=> Phenylpyruvate + L-Glutamate (R00694, EC 2.6.1.1, 2.6.1.57, 2.6.1.9). Catalysed by aspartate aminotransferase: INQ41_02640; histidinol-phosphate aminotransferase: INQ41_05435; aromatic-amino-acid transaminase: INQ41_08165.
  D-Phenylalanine => Phenylpyruvate. D-Phenylalanine + H2O + Quinone <=> Phenylpyruvate + Ammonia + Hydroquinone (R01374, EC 1.4.5.1). Catalysed by D-amino-acid dehydrogenase: INQ41_01035, INQ41_11630.
  Phenylpyruvate => 2-Hydroxyphenylacetate. Phenylpyruvate + Oxygen <=> 2-Hydroxyphenylacetate + CO2 (R01372, EC 1.13.11.27). Catalysed by 4-hydroxyphenylpyruvate dioxygenase: hppD (INQ41_01640).
  Phenethylamine <=> Phenylacetaldehyde. Phenethylamine + Oxygen + H2O <=> Phenylacetaldehyde + Ammonia + Hydrogen peroxide (R02613, EC 1.4.3.4). Catalysed by monoamine oxidase: INQ41_12685.
  L-Phenylalanine => L-Tyrosine. Tetrahydrobiopterin + L-Phenylalanine + Oxygen <=> Dihydrobiopterin + L-Tyrosine + H2O (R01795, EC 1.14.16.1). Catalysed by phenylalanine-4-hydroxylase: INQ41_00130.

This pathway is Phenylalanine metabolism - Novilysobacter ciconiae.
KEGG pathway lcic00360
Class: Metabolism > Amino acid metabolism
